A KEGG organism pathway
Organism: Mycobacteroides immunogenum (Prokaryotes > Bacteria > Actinomycetota > Mycobacteroides)
The steps and any description are KEGG's general ones. This genome's genes are matched to them by orthology.

## Reaction sequence 1
Step 1: Propanoyl-CoA => (S)-Methylmalonyl-CoA. ATP + Propanoyl-CoA + HCO3- <=> ADP + Orthophosphate + (S)-Methylmalonyl-CoA (R01859, EC 6.4.1.3). Catalysed by acetyl-CoA/propionyl-CoA/long-chain acyl-CoA carboxylase, biotin carboxylase, biotin carboxyl carrier protein: BAB75_20835; acetyl-CoA/propionyl-CoA carboxylase carboxyl transferase subunit: BAB75_10105; propionyl-CoA/long-chain acyl-CoA carboxylase carboxyl transferase subunit: BAB75_20655; acyl-CoA carboxylase epsilon subunit: BAB75_20660.
Step 2: (S)-Methylmalonyl-CoA <=> (R)-Methylmalonyl-CoA. (R)-Methylmalonyl-CoA <=> (S)-Methylmalonyl-CoA (R02765, EC 5.1.99.1). Catalysed by methylmalonyl-CoA/ethylmalonyl-CoA epimerase: BAB75_07905.
Step 3: (R)-Methylmalonyl-CoA <=> Succinyl-CoA (R00833, EC 5.4.99.2). Catalysed by methylmalonyl-CoA mutase: BAB75_14685, BAB75_14690.

## Further reactions
  Propanoyl-CoA <=> Propenoyl-CoA. Propanoyl-CoA + Oxygen <=> Propenoyl-CoA + Hydrogen peroxide (R12356, EC 1.3.3.6). Catalysed by acyl-CoA oxidase: BAB75_20405.
  Propenoyl-CoA <=> 3-Hydroxypropionyl-CoA. 3-Hydroxypropionyl-CoA <=> Propenoyl-CoA + H2O (R03045, EC 4.2.1.17). Catalysed by enoyl-CoA hydratase: BAB75_06470, BAB75_14815, BAB75_18125; 3-hydroxyacyl-CoA dehydrogenase / enoyl-CoA hydratase / 3-hydroxybutyryl-CoA epimerase: BAB75_04755.
  3-Oxopropanoate => Acetyl-CoA. 3-Oxopropanoate + CoA + NAD+ <=> Acetyl-CoA + CO2 + NADH + H+ (R00705, EC 1.2.1.18, 1.2.1.27). Catalysed by malonate-semialdehyde dehydrogenase (acetylating) / methylmalonate-semialdehyde dehydrogenase: BAB75_06490.
  3-Oxopropanoate => Acetyl-CoA. 3-Oxopropanoate + CoA + NADP+ <=> Acetyl-CoA + CO2 + NADPH + H+ (R00706, EC 1.2.1.18). Catalysed by malonate-semialdehyde dehydrogenase (acetylating) / methylmalonate-semialdehyde dehydrogenase: BAB75_06490.
  Oxaloacetate + Propanoyl-CoA <=> 2-Methylcitrate. 2-Methylcitrate + CoA <=> Propanoyl-CoA + Oxaloacetate + H2O (R00931, EC 2.3.3.5). Catalysed by 2-methylcitrate synthase: BAB75_26040.
  2-Methylcitrate => (Z)-But-2-ene-1,2,3-tricarboxylate. 2-Methylcitrate <=> (Z)-But-2-ene-1,2,3-tricarboxylate + H2O (R04424, EC 4.2.1.79). Catalysed by 2-methylcitrate dehydratase: BAB75_26030.
  (Z)-But-2-ene-1,2,3-tricarboxylate <=> (2S,3R)-3-Hydroxybutane-1,2,3-tricarboxylate. (2S,3R)-3-Hydroxybutane-1,2,3-tricarboxylate <=> (Z)-But-2-ene-1,2,3-tricarboxylate + H2O (R04425, EC 4.2.1.99). Catalysed by aconitate hydratase A / 2-methylisocitrate dehydratase: BAB75_14780.
  (2S,3R)-3-Hydroxybutane-1,2,3-tricarboxylate <=> Succinate. (2S,3R)-3-Hydroxybutane-1,2,3-tricarboxylate <=> Pyruvate + Succinate (R00409, EC 4.1.3.30). Catalysed by isocitrate/methylisocitrate lyase: BAB75_23490; methylisocitrate lyase: BAB75_26035.
  Propanoyl-CoA <=> Propionyladenylate. Propionyladenylate + CoA <=> AMP + Propanoyl-CoA (R00926, EC 6.2.1.1). Catalysed by acetyl-CoA synthetase: BAB75_02675.
  Propionyladenylate <=> Propanoate. ATP + Propanoate <=> Diphosphate + Propionyladenylate (R01354, EC 6.2.1.1). Catalysed by acetyl-CoA synthetase: BAB75_02675.
  Propanoyl phosphate <=> Propanoyl-CoA. Propanoyl-CoA + Orthophosphate <=> Propanoyl phosphate + CoA (R00921, EC 2.3.1.8). Catalysed by phosphate acetyltransferase: BAB75_24200.
  Thiamin diphosphate + 2-Oxobutanoate => 2-(alpha-Hydroxypropyl)thiamine diphosphate. 2-Oxobutanoate + Thiamin diphosphate <=> 2-(alpha-Hydroxypropyl)thiamine diphosphate + CO2 (R10996, EC 1.2.4.4). Catalysed by 2-oxoisovalerate dehydrogenase E1 component subunit alpha: BAB75_27365; 2-oxoisovalerate dehydrogenase E1 component subunit beta: BAB75_27360; 2-oxoisovalerate dehydrogenase E1 component: BAB75_21600.
  2-(alpha-Hydroxypropyl)thiamine diphosphate + Enzyme N6-(lipoyl)lysine <=> Enzyme N6-(S-propyldihydrolipoyl)lysine + Thiamin diphosphate (R10997, EC 1.2.4.4). Catalysed by 2-oxoisovalerate dehydrogenase E1 component subunit alpha: BAB75_27365; 2-oxoisovalerate dehydrogenase E1 component subunit beta: BAB75_27360; 2-oxoisovalerate dehydrogenase E1 component: BAB75_21600.
  Enzyme N6-(S-propyldihydrolipoyl)lysine => Enzyme N6-(dihydrolipoyl)lysine + Propanoyl-CoA. Propanoyl-CoA + Enzyme N6-(dihydrolipoyl)lysine <=> CoA + Enzyme N6-(S-propyldihydrolipoyl)lysine (R10998, EC 2.3.1.168). Catalysed by 2-oxoisovalerate dehydrogenase E2 component (dihydrolipoyl transacylase): BAB75_27355.
  Enzyme N6-(dihydrolipoyl)lysine => Enzyme N6-(lipoyl)lysine. Enzyme N6-(dihydrolipoyl)lysine + NAD+ <=> Enzyme N6-(lipoyl)lysine + NADH + H+ (R07618, EC 1.8.1.4). Catalysed by dihydrolipoyl dehydrogenase: BAB75_23650.
  Propanoate <=> Propanoyl phosphate. ATP + Propanoate <=> ADP + Propanoyl phosphate (R01353, EC 2.7.2.1). Catalysed by acetate kinase: BAB75_24195.
  Propenoyl-CoA => Propanoyl-CoA. Propanoyl-CoA + NADP+ <=> Propenoyl-CoA + NADPH + H+ (R00919, EC 1.3.1.-). Catalysed by acrylyl-CoA reductase (NADPH): BAB75_12830, BAB75_22740.
  beta-Alanine <=> 3-Oxopropanoate. beta-Alanine + 2-Oxoglutarate <=> 3-Oxopropanoate + L-Glutamate (R00908, EC 2.6.1.19). Catalysed by 4-aminobutyrate aminotransferase: BAB75_25085; 4-aminobutyrate aminotransferase / (S)-3-amino-2-methylpropionate transaminase / 5-aminovalerate transaminase: BAB75_04620, BAB75_24100.
  Acetyl-CoA => Malonyl-CoA. ATP + Acetyl-CoA + HCO3- <=> ADP + Orthophosphate + Malonyl-CoA (R00742, EC 6.4.1.2). Catalysed by acetyl-CoA carboxylase biotin carboxyl carrier protein: BAB75_20305; acetyl-CoA/propionyl-CoA/long-chain acyl-CoA carboxylase, biotin carboxylase, biotin carboxyl carrier protein: BAB75_20835; acetyl-CoA/propionyl-CoA carboxylase carboxyl transferase subunit: BAB75_10105.
  (S)-Methylmalonate semialdehyde => Propanoyl-CoA. (S)-Methylmalonate semialdehyde + CoA + NAD+ <=> Propanoyl-CoA + CO2 + NADH + H+ (R00935, EC 1.2.1.27). Catalysed by malonate-semialdehyde dehydrogenase (acetylating) / methylmalonate-semialdehyde dehydrogenase: BAB75_06490.
  Succinate <=> Succinyl-CoA. ATP + Succinate + CoA <=> ADP + Orthophosphate + Succinyl-CoA (R00405, EC 6.2.1.5). Catalysed by succinyl-CoA synthetase alpha subunit: BAB75_05635; succinyl-CoA synthetase beta subunit: BAB75_05630.

The pathway described above: Propanoate metabolism - Mycobacteroides immunogenum
KEGG pathway miz00640
Class: Metabolism > Carbohydrate metabolism

## Modules complete in this genome
  Propanoyl-CoA metabolism, propanoyl-CoA => succinyl-CoA (M00741)
  Methylcitrate cycle (M00982)
